EMBL GEMs Azoarcus toluclasticus ATCC 700605 MF63: Lysine biosynthesis
Organism: Azoarcus toluclasticus ATCC 700605 MF63
3 reactions and 2 genes.
The model file names no subsystems; reactions are grouped by the subsystem or pathway that their identifiers have in BiGG, VMH, KEGG or MetaCyc, so a group may be only a fragment of its pathway.

reaction | equation | compartment | EC | gene rule | PMID
THPAT: L-2,3,4,5-tetrahydrodipicolinate N2-acetyltransferase | Acetyl-CoA + H2O + 2,3,4,5-Tetrahydrodipicolinate → CoA + N-Acetyl-L-2-amino-6-oxopimelate | cytosol | 2.3.1.89 | WP_018990938.1 | -
ADAPAT: E N-acetyl-L,L-diaminopimelate aminotransferase | L-Glutamate + N-Acetyl-L-2-amino-6-oxopimelate ⇌ 2-Oxoglutarate + N6-Acetyl-LL-2,6-diaminoheptanedioate | cytosol | 2.6.1.- | WP_018991194.1 | -
DAPDA: N-acetyl-L,L-diaminopimelate deacetylase | H2O + N6-Acetyl-LL-2,6-diaminoheptanedioate ⇌ LL-2,6-Diaminoheptanedioate + Acetate | cytosol | 3.5.1.47 | - | -